A KEGG organism pathway
Organism: Moritella viscosa (Prokaryotes > Bacteria > other Gammaproteobacteria > Moritella)
Derived from the reference map by orthology, which does not show that the pathway is active here.

## Reaction sequence 1
(1) Phosphoenolpyruvate + CO2 => Oxaloacetate. Orthophosphate + Oxaloacetate <=> H2O + Phosphoenolpyruvate + CO2 (R00345, EC 4.1.1.31). Catalysed by phosphoenolpyruvate carboxylase: ppc (MVIS_4310).
(2) Oxaloacetate => (S)-Malate. (S)-Malate + NAD+ <=> Oxaloacetate + NADH + H+ (R00342, EC 1.1.1.37). Catalysed by malate dehydrogenase: mdh (MVIS_4062).

## Reaction sequence 2 (genes listed for only part of it)
(1) CO2 + D-Ribulose 1,5-bisphosphate => 3-Phospho-D-glycerate. Reaction R00024. No gene is listed for this step.
(2) 3-Phospho-D-glycerate => 3-Phospho-D-glyceroyl phosphate. ATP + 3-Phospho-D-glycerate <=> ADP + 3-Phospho-D-glyceroyl phosphate (R01512, EC 2.7.2.3). Catalysed by phosphoglycerate kinase: pgk (MVIS_0834).
(3) 3-Phospho-D-glyceroyl phosphate => D-Glyceraldehyde 3-phosphate. D-Glyceraldehyde 3-phosphate + Orthophosphate + NAD+ <=> 3-Phospho-D-glyceroyl phosphate + NADH + H+ (R01061, EC 1.2.1.12). Catalysed by glyceraldehyde 3-phosphate dehydrogenase (phosphorylating): MVIS_3379, MVIS_3382.
(4) D-Glyceraldehyde 3-phosphate <=> Glycerone phosphate (R01015, EC 5.3.1.1). Catalysed by triosephosphate isomerase (TIM): tpiA (MVIS_2797).
(5) D-Glyceraldehyde 3-phosphate + Glycerone phosphate => D-Fructose 1,6-bisphosphate. D-Fructose 1,6-bisphosphate <=> Glycerone phosphate + D-Glyceraldehyde 3-phosphate (R01068, EC 4.1.2.13). Catalysed by fructose-bisphosphate aldolase, class II: fbaA (MVIS_0835).
(6) D-Fructose 1,6-bisphosphate => D-Fructose 6-phosphate. D-Fructose 1,6-bisphosphate + H2O <=> D-Fructose 6-phosphate + Orthophosphate (R00762, EC 3.1.3.11). Catalysed by fructose-1,6-bisphosphatase II: glpX (MVIS_0208); fructose-1,6-bisphosphatase I: fbp (MVIS_1380).
(7) D-Fructose 6-phosphate + D-Glyceraldehyde 3-phosphate <=> D-Erythrose 4-phosphate + D-Xylulose 5-phosphate (R01067, EC 2.2.1.1). Catalysed by transketolase: tktA (MVIS_3594).
(8) D-Erythrose 4-phosphate + Glycerone phosphate => Sedoheptulose 1,7-bisphosphate. Sedoheptulose 1,7-bisphosphate <=> Glycerone phosphate + D-Erythrose 4-phosphate (R01829, EC 4.1.2.13). Catalysed by fructose-bisphosphate aldolase, class II: fbaA.
(9) From the product of step 7: D-Erythrose 4-phosphate + D-Fructose 6-phosphate => Sedoheptulose 7-phosphate + D-Glyceraldehyde 3-phosphate. Sedoheptulose 7-phosphate + D-Glyceraldehyde 3-phosphate <=> D-Erythrose 4-phosphate + D-Fructose 6-phosphate (R08575, EC 2.2.1.2). Catalysed by transaldolase: tal (MVIS_3523).
(10) From the product of step 8: Sedoheptulose 1,7-bisphosphate => Sedoheptulose 7-phosphate. Reaction R01845. No gene is listed for this step.
(11) Sedoheptulose 7-phosphate + D-Glyceraldehyde 3-phosphate <=> D-Ribose 5-phosphate + D-Xylulose 5-phosphate (R01641, EC 2.2.1.1). Catalysed by transketolase: tktA.
(12) D-Ribose 5-phosphate <=> D-Ribulose 5-phosphate (R01056, EC 5.3.1.6). Catalysed by ribose 5-phosphate isomerase A: rpiA (MVIS_0840).
(13) From the product of step 11: D-Xylulose 5-phosphate => D-Ribulose 5-phosphate. D-Ribulose 5-phosphate <=> D-Xylulose 5-phosphate (R01529, EC 5.1.3.1). Catalysed by ribulose-phosphate 3-epimerase: rpe (MVIS_4129).
(14) D-Ribulose 5-phosphate => D-Ribulose 1,5-bisphosphate. ATP + D-Ribulose 5-phosphate <=> ADP + D-Ribulose 1,5-bisphosphate (R01523, EC 2.7.1.19). Catalysed by phosphoribulokinase: cfxP (MVIS_3943).

## Further reactions
* Oxaloacetate => Phosphoenolpyruvate. ATP + Oxaloacetate <=> ADP + Phosphoenolpyruvate + CO2 (R00341, EC 4.1.1.49). Catalysed by phosphoenolpyruvate carboxykinase (ATP): pckA (MVIS_0260).
* (S)-Malate <=> Pyruvate + CO2. (S)-Malate + NADP+ <=> Pyruvate + CO2 + NADPH + H+ (R00216, EC 1.1.1.40). Catalysed by malate dehydrogenase (oxaloacetate-decarboxylating)(NADP+): maeB (MVIS_4315).

The pathway described above: Carbon fixation in photosynthetic organisms - Moritella viscosa
KEGG pathway mvs00710
Class: Metabolism > Energy metabolism

## Modules complete in this genome
* CAM (Crassulacean acid metabolism), dark (M00168)
